Organism: Picrophilus oshimae DSM 9789. Proteins placed by automatic annotation (unreviewed entries).

Member: GTP 3',8-cyclase (EC 4.1.99.22). Genes: moaA (SAMN02745355_1194, A0A8G2FXI8)
  GTP + AH2 + S-adenosyl-L-methionine = (8S)-3',8-cyclo-7,8-dihydroguanosine 5'-triphosphate + 5'-deoxyadenosine + L-methionine + A + H(+) [RHEA:49576]
Other members. Genes: SAMN02745355_1198 (Q6L056), SAMN02745355_0973 (A0A8G2FX05), SAMN02745355_1193 (A0A8G2FXF7)

Pathway: molybdopterin biosynthesis (cofactor biosynthesis) in Picrophilus oshimae DSM 9789.
